Organism: Streptomyces pristinaespiralis ATCC 25486. Proteins placed by automatic annotation (unreviewed entries).

Sub-pathway: L-kynurenine from L-tryptophan
Step 1 of 2: tryptophan 2,3-dioxygenase (EC 1.13.11.11). Genes: kynA (SSDG_03510, B5HEC5)
  L-tryptophan + O2 = N-formyl-L-kynurenine [RHEA:24536]

Pathway: L-tryptophan degradation via kynurenine pathway (amino-acid degradation) in Streptomyces pristinaespiralis ATCC 25486.
